Gut microbiome atlas model msp_1438: Fructose and mannose metabolism
Organism: unclassified Ruminococcaceae (metagenomic species pangenome msp_1438)
8 reactions.
The model file names no subsystems; reactions are grouped by the subsystem or pathway that their identifiers have in BiGG, VMH, KEGG or MetaCyc, so a group may be only a fragment of its pathway.

1. D-Glucitol:NAD+ 2-oxidoreductase, EC 1.1.1.14, 1.1.1.15
   NAD + Sorbitol ⇌ NADH + H+ + D-Fructose  (cytosol)

2. Protein-N(pai)-phosphohistidine:sugar N(pai)-phosphotransferase, EC 2.7.1.69
   H+ + D-Fructose + Protein N-pros-phosphohistidine → D-fructose-1-phosphate + Protein histidine  (cytosol)

3. D-Fructose 1-phosphate D-glyceraldehyde-3-phosphate-lyase, EC 4.1.2.13
   D-fructose-1-phosphate → Glycerone-phosphate + D-Glyceraldehyde  (cytosol)

4. L-Fuculose-1-phosphate lactaldehyde-lyase, EC 4.1.2.17
   L-Fuculose1-phosphate ⇌ Glycerone-phosphate + L-Lactaldehyde  (cytosol)

5. D-Mannose 6-phosphate 1,6-phosphomutase, EC 5.4.2.8
   D-mannose-6-phosphate ⇌ D-Mannose1-phosphate  (cytosol)

6. GTP:alpha-D-mannose-1-phosphate guanylyltransferase, EC 2.7.7.13
   GTP + D-Mannose1-phosphate ⇌ PPi + GDP-mannose  (cytosol)

7. L-Rhamnose ketol-isomerase, EC 5.3.1.14
   L-Rhamnose ⇌ L-Rhamnulose  (cytosol)

8. ATP:L-rhamnulose 1-phosphotransferase, EC 2.7.1.5
   ATP + L-Rhamnulose ⇌ ADP + L-Rhamnulose 1-phosphate  (cytosol)